One subsystem of Path2Models BMID000000142062, a genome-scale metabolic model of Xanthomonas axonopodis Xac29-1: 27 reactions and 33 genes.
The model assigns no subsystems; reactions are grouped by the KEGG pathway of their KEGG reaction, so a group may be only a fragment of its pathway. Arrows are two-way because the pipeline did not curate directions.

1. L-serine hydro-lyase (adding homocysteine; L-cystathionine-forming), EC 4.2.1.22
   H2O + L-cystathionine dizwitterion <-> homocysteine zwitterion + L-serine  (intracellular)
   Genes: XAC29_18345
   KEGG R01290

2. Trimethylaminoacetate:L-homosysteine S-methyltransferase, EC 2.1.1.5
   homocysteine zwitterion + betaine <-> N,N-dimethylglycine zwitterion + L-methionine zwitterion  (intracellular)
   Genes: XAC29_01725 or XAC29_07025 or XAC29_07865 or XAC29_07870
   KEGG R02821

3. 5,10-Methylenetetrahydrofolate:glycine hydroxymethyltransferase, EC 2.1.2.1
   (6R)-5,10-methylenetetrahydrofolate + H2O + glycine <-> L-serine + (6S)-5,6,7,8-tetrahydrofolate  (intracellular)
   Genes: XAC29_03790 or XAC29_15570
   KEGG R00945

4. L-serine ammonia-lyase, EC 4.2.1.13, 4.3.1.15, 4.3.1.17, 4.3.1.19
   NH4(+) + pyruvate <-> L-serine  (intracellular)
   Genes: XAC29_15445 or XAC29_01955 or XAC29_17590
   KEGG R00220

5. CDP-diacylglycerol:L-serine 3-phosphatidyltransferase, EC 2.7.8.8
   H(+) + CMP + 3-sn-phosphatidyl-L-serine <-> a CDP-diacylglycerol + L-serine  (intracellular)
   Genes: XAC29_10365 or XAC29_18150
   KEGG R01800

6. L-serine hydro-lyase [adding 1-C-(indol-3-yl)glycerol 3-phosphate; L-tryptophan and glyceraldehyde-3-phosphate-forming], EC 4.2.1.20
   H2O + D-glyceraldehyde 3-phosphate + L-tryptophan zwitterion <-> L-serine + (1S,2R)-1-C-(indol-3-yl)glycerol 3-phosphate(2-)  (intracellular)
   Genes: XAC29_13845 or XAC29_13855
   KEGG R02722

7. L-serine hydro-lyase (adding hydrogen sulfide, L-cysteine-forming), EC 4.2.1.22, 4.4.1.1
   H2O + L-cysteine zwitterion <-> H(+) + L-serine + hydrogen sulfide  (intracellular)
   Genes: XAC29_18345
   KEGG R00891

8. L-Serine:glyoxylate aminotransferase, EC 2.6.1.45
   L-serine + glyoxylate <-> glycine + 3-hydroxypyruvate  (intracellular)
   Genes: XAC29_03790
   KEGG R00588

9. L-Allothreonine acetaldehyde-lyase, EC 4.1.2.48, 4.1.2.49, 4.1.2.5
   glycine + acetaldehyde <-> L-allothreonine zwitterion  (intracellular)
   Genes: XAC29_02440
   KEGG R06171

10. L-threonine acetaldehyde-lyase (glycine-forming), EC 4.1.2.48, 4.1.2.5
   glycine + acetaldehyde <-> L-threonine zwitterion  (intracellular)
   Genes: XAC29_02440
   KEGG R00751

11. L-threonine ammonia-lyase (2-oxobutanoate-forming), EC 4.3.1.19
   NH4(+) + 2-oxobutanoate <-> L-threonine zwitterion  (intracellular)
   Genes: XAC29_01955 or XAC29_17590
   KEGG R00996

12. O-phospho-L-homoserine phosphate-lyase (adding water;L-threonine-forming), EC 4.2.3.1, 4.2.99.2
   O-phosphonato-L-homoserine(2-) + H2O <-> L-threonine zwitterion + phosphate  (intracellular)
   Genes: XAC29_09170
   KEGG R01466

13. L-threonine:NAD+ oxidoreductase, EC 1.1.1.103
   2 H(+) + NADH(2-) + L-2-amino-3-oxobutanoate <-> L-threonine zwitterion + NAD(+)  (intracellular)
   Genes: XAC29_05165
   KEGG R01465

14. 3-Phospho-D-glycerate:NAD+ 2-oxidoreductase, EC 1.1.1.95
   H(+) + NADH(2-) + 3-phospho-hydroxypyruvate <-> 3-phospho-D-glycerate + NAD(+)  (intracellular)
   Genes: XAC29_00115 or XAC29_09285
   KEGG R01513

15. 2-Phospho-D-glycerate 2,3-phosphomutase, EC 5.4.2.1, 5.4.2.4
   3-phospho-D-glycerate <-> 2-phospho-D-glycerate  (intracellular)
   Genes: XAC29_05200 or XAC29_14655
   KEGG R01518

16. ATP:(R)-glycerate 3-phosphotransferase, EC 2.7.1.31
   H(+) + 3-phospho-D-glycerate + ADP <-> D-glycerate + ATP  (intracellular)
   Genes: XAC29_21950
   KEGG R01514

17. L-Homoserine:NAD+ oxidoreductase, EC 1.1.1.3
   H(+) + NADH(2-) + L-aspartate 4-semialdehyde <-> L-homoserine zwitterion + NAD(+)  (intracellular)
   Genes: XAC29_09155 or XAC29_15455
   KEGG R01773

18. ATP:L-homoserine O-phosphotransferase, EC 2.7.1.39
   H(+) + O-phosphonato-L-homoserine(2-) + ADP <-> ATP + L-homoserine zwitterion  (intracellular)
   Genes: XAC29_09160
   KEGG R01771

19. L-homoserine:NADP+ oxidoreductase, EC 1.1.1.3
   H(+) + L-aspartate 4-semialdehyde + NADPH <-> L-homoserine zwitterion + NADP(+)  (intracellular)
   Genes: XAC29_09155 or XAC29_15455
   KEGG R01775

20. L-Aspartate-4-semialdehyde:NADP+ oxidoreductase (phosphorylating), EC 1.2.1.11
   H(+) + 4-phosphonato-L-aspartic acid(2-) + NADPH <-> L-aspartate 4-semialdehyde + NADP(+) + phosphate  (intracellular)
   Genes: XAC29_13885
   KEGG R02291

21. dihydrolipoylprotein:NAD+ oxidoreductase, EC 1.8.1.4
   H(+) + NADH(2-) + lipoylprotein <-> dihydrolipoylprotein + NAD(+)  (intracellular)
   Genes: XAC29_07735 or XAC29_18625
   KEGG R03815

22. S-aminomethyldihydrolipoylprotein:(6S)-tetrahydrofolate aminomethyltransferase (ammonia-forming), EC 2.1.2.10
   NH4(+) + dihydrolipoylprotein + (6R)-5,10-methylenetetrahydrofolate <-> (6S)-5,6,7,8-tetrahydrofolate + S(8)-aminomethyldihydrolipoylprotein  (intracellular)
   Genes: XAC29_15570 or XAC29_03790
   KEGG R04125

23. glycine:lipoylprotein oxidoreductase (decarboxylating and acceptor-aminomethylating), EC 1.4.4.2
   CO(2) + S(8)-aminomethyldihydrolipoylprotein <-> glycine + lipoylprotein  (intracellular)
   Genes: XAC29_06100
   KEGG R03425

24. Acetyl-CoA:glycine C-acetyltransferase, EC 2.3.1.29, 2.3.1.37
   H(+) + CoA + L-2-amino-3-oxobutanoate <-> acetyl-CoA(4-) + glycine  (intracellular)
   Genes: XAC29_05135
   KEGG R00371

25. ATP:L-aspartate 4-phosphotransferase, EC 2.7.2.4
   ATP + L-aspartate(1-) <-> 4-phosphonato-L-aspartic acid(2-) + ADP  (intracellular)
   Genes: XAC29_09155 or XAC29_14800
   KEGG R00480

26. 3-Phosphoserine:2-oxoglutarate aminotransferase, EC 2.6.1.52
   2-oxoglutarate + O-phospho-L-serine <-> 3-phospho-hydroxypyruvate + L-glutamate  (intracellular)
   Genes: XAC29_08300
   KEGG R04173

27. aminoacetone:oxygen oxidoreductase(deaminating), EC 1.4.3.21, 1.4.3.4
   NH4(+) + hydrogen peroxide + methylglyoxal <-> ammonioacetone + H2O + dioxygen  (intracellular)
   Genes: XAC29_17440
   KEGG R02529

Subsystem: Glycine, serine and threonine metabolism